A KEGG organism pathway
Organism: Sphingomonas hankookensis (Prokaryotes > Bacteria > Alphaproteobacteria > Sphingomonas)
Projected from a reference pathway through KEGG orthologs, so not all of it need apply to this organism.

## Reaction sequence 1
Step 1: UDP-glucose => UDP-glucuronate. UDP-glucose + H2O + 2 NAD+ <=> UDP-glucuronate + 2 NADH + 2 H+ (R00286, EC 1.1.1.22). Catalysed by UDPglucose 6-dehydrogenase: PPZ50_16685, PPZ50_18180.
Step 2: UDP-glucuronate <=> UDP-D-galacturonate (R01385, EC 5.1.3.6). Catalysed by UDP-glucuronate 4-epimerase: PPZ50_16680.

## Further reactions
* L-Galactose => L-Galactono-1,4-lactone. L-Galactose + NAD+ <=> L-Galactono-1,4-lactone + NADH + H+ (R07675, EC 1.1.1.122). Catalysed by D-threo-aldose 1-dehydrogenase: PPZ50_04540.
* D-Glucuronolactone <=> D-Glucarate. D-Glucuronolactone + NAD+ + 2 H2O <=> D-Glucarate + NADH + H+ (R02957, EC 1.2.1.3). Catalysed by aldehyde dehydrogenase (NAD+): PPZ50_10810.
* 2,5-Dioxopentanoate <=> 2-Oxoglutarate. 2,5-Dioxopentanoate + NADP+ + H2O <=> 2-Oxoglutarate + NADPH + H+ (R00264, EC 1.2.1.26, 1.2.1.3). Catalysed by aldehyde dehydrogenase (NAD+): PPZ50_10810; 2,5-dioxopentanoate dehydrogenase: PPZ50_06460.

This pathway is Ascorbate and aldarate metabolism - Sphingomonas hankookensis.
KEGG pathway shan00053
Class: Metabolism > Carbohydrate metabolism

## Modules complete in this genome
* UDP-GlcA/GalA biosynthesis, UDP-Glc => UDP-GlcA => UDP-GalA (M00999)
